A KEGG organism pathway
Organism: Burkholderia sola (Prokaryotes > Bacteria > Betaproteobacteria > Burkholderia)
Derived from the reference map by orthology, which does not show that the pathway is active here.
Only part of this genome's gene assignments is listed here.

## Reactions
- L-Tyrosine <=> 3-(4-Hydroxyphenyl)pyruvate. L-Tyrosine + 2-Oxoglutarate <=> 3-(4-Hydroxyphenyl)pyruvate + L-Glutamate (R00734, EC 2.6.1.9). Catalysed by histidinol-phosphate aminotransferase: hisC (ACVQKU_02000), hisC (ACVQKU_14645).

The pathway described above: Novobiocin biosynthesis - Burkholderia sola
KEGG pathway bsoa00401
Class: Metabolism > Biosynthesis of other secondary metabolites
